Organism: Derxia gummosa DSM 723. Proteins placed by automatic annotation (unreviewed entries).

Other members. Genes: nifB (A0A8B6X1N4), nifE (A0A8B6X8Q6), nifN (A0A8B6XAR5)

Pathway: Fe-Mo cofactor biosynthesis (cofactor biosynthesis) in Derxia gummosa DSM 723.
